Cell cycle organisation > organellar DNA replication
Secale cereale, MapMan bin assignment (PLAZA 5.0)

Identifier: 13.5
Parent bin: Cell cycle organisation
Child terms with annotated genes: Cell cycle organisation > organellar DNA replication > DNA polymerase (POP) (2); Cell cycle organisation > organellar DNA replication > DNA primase and helicase (TWINKLE) (2); Cell cycle organisation > organellar DNA replication > DNA gyrase complex (3); Cell cycle organisation > organellar DNA replication > type-Ia DNA topoisomerase (6); Cell cycle organisation > organellar DNA replication > single-stranded DNA (ssDNA) maintenance (10); Cell cycle organisation > organellar DNA replication > RNA primer removal (3); Cell cycle organisation > organellar DNA replication > DNA recombination (6); Cell cycle organisation > organellar DNA replication > genome stability maintenance (8)

Cell cycle organisation > organellar DNA replication > DNA polymerase (POP) (2):
- GWHGASIY011765
- GWHGASIY043605

Cell cycle organisation > organellar DNA replication > DNA primase and helicase (TWINKLE) (2):
- GWHGASIY028514
- GWHGASIY040336

Cell cycle organisation > organellar DNA replication > DNA gyrase complex (3):
- GWHGASIY029603
- GWHGASIY029612
- GWHGASIY014758

Cell cycle organisation > organellar DNA replication > type-Ia DNA topoisomerase (6):
GWHGASIY001932, GWHGASIY020615, GWHGASIY001934, GWHGASIY042244, GWHGASIY001933, GWHGASIY001931

Cell cycle organisation > organellar DNA replication > single-stranded DNA (ssDNA) maintenance (10):
- GWHGASIY028145
- GWHGASIY034769
- GWHGASIY034798
- GWHGASIY001759
- GWHGASIY015327
- GWHGASIY016138
- GWHGASIY018913
- GWHGASIY018915
- GWHGASIY004300
- GWHGASIY004253

Cell cycle organisation > organellar DNA replication > RNA primer removal (3):
GWHGASIY000891 GWHGASIY016868 GWHGASIY041254

Cell cycle organisation > organellar DNA replication > DNA recombination (6):
GWHGASIY031147, GWHGASIY014765, GWHGASIY000865, GWHGASIY036626, GWHGASIY037344, GWHGASIY016883

Cell cycle organisation > organellar DNA replication > genome stability maintenance (8):
- GWHGASIY009487
- GWHGASIY011776
- GWHGASIY016948
- GWHGASIY021728
- GWHGASIY026629
- GWHGASIY028251
- GWHGASIY032927
- GWHGASIY034510
